A KEGG organism pathway
Organism: Geospiza fortis (medium ground-finch) (Eukaryotes > Animals > Birds > Passeriformes)
Genes are placed on KEGG's reference pathway by orthology. The organism may not use every step.

## Reaction sequence 1
1) Lactosylceramide => Globotriaosylceramide. UDP-D-galactose + Lactosylceramide <=> UDP + Globotriaosylceramide (R05960, EC 2.4.1.228). Catalysed by lactosylceramide 4-alpha-galactosyltransferase: 102036341, A4GALT (102038089).
2) Globotriaosylceramide => Globoside. UDP-N-acetyl-D-galactosamine + Globotriaosylceramide <=> UDP + Globoside (R05962, EC 2.4.1.79). Catalysed by galactosylgalactosylglucosylceramide beta-D-acetylgalactosaminyltransferase: B3GALNT1 (102040599).

## Further reactions
* iGb3-Cer => iGb4-Cer. UDP-N-acetyl-D-galactosamine + iGb3-Cer <=> UDP + iGb4-Cer (R11321, EC 2.4.1.79). Catalysed by galactosylgalactosylglucosylceramide beta-D-acetylgalactosaminyltransferase: B3GALNT1.
* iGb4-Cer => (Gal)2 (GalNAc)2 (Glc)1 (Cer)1. UDP-N-acetyl-D-galactosamine + iGb4-Cer <=> UDP + G02977 (R11322, EC 2.4.1.88). Catalysed by globoside alpha-N-acetylgalactosaminyltransferase: GBGT1 (102040147).
* Globotriaosylceramide => Lactosylceramide. H2O + Globotriaosylceramide <=> D-Galactose + Lactosylceramide (R05961, EC 3.2.1.22). Catalysed by alpha-galactosidase: GLA (102032375).
* Globoside => Globotriaosylceramide. H2O + Globoside <=> N-Acetyl-D-galactosamine + Globotriaosylceramide (R05963, EC 3.2.1.52). Catalysed by hexosaminidase: HEXA (102039781), HEXB (102042259).
* Globoside => Galactosylgloboside. UDP-D-galactose + Globoside <=> UDP + Galactosylgloboside (R05964, EC 2.4.1.-). Catalysed by beta-1,3-galactosyltransferase 5: B3GALT5 (102040348).
* (Gal)4 (GalNAc)1 (Glc)1 (GlcNAc)1 (Cer)1 => (Gal)4 (GalNAc)1 (Glc)1 (GlcNAc)1 (LFuc)1 (Cer)1. GDP-L-fucose + G00103 <=> GDP + G00104 (R05904, EC 2.4.1.152). Catalysed by 4-galactosyl-N-acetylglucosaminide 3-alpha-L-fucosyltransferase: FUT9 (102034715).
* Galactosylgloboside => Monosialylgalactosylgloboside. CMP-N-acetylneuraminate + Galactosylgloboside <=> CMP + Monosialylgalactosylgloboside (R05967, EC 2.4.3.2). Catalysed by beta-galactoside alpha-2,3-sialyltransferase (sialyltransferase 4A): ST3GAL1 (102033897); beta-galactoside alpha-2,3-sialyltransferase (sialyltransferase 4B): ST3GAL2 (102042240).
* Monosialylgalactosylgloboside => V3(NeuAc)2-Gb5Cer. Monosialylgalactosylgloboside + CMP-N-acetylneuraminate <=> V3(NeuAc)2-Gb5Cer + CMP (R13175, EC 2.4.3.8). Catalysed by alpha-N-acetylneuraminate alpha-2,8-sialyltransferase (sialyltransferase 8A): ST8SIA1 (102037290).
* Globo-H => Globo-A. Globo-H + UDP-N-acetyl-D-galactosamine <=> Globo-A + UDP (R13171, EC 2.4.1.40). Catalysed by histo-blood group ABO system transferase: 102039105.
* Globo-H => Globo-B. Globo-H + UDP-D-galactose <=> Globo-B + UDP (R13172, EC 2.4.1.37). Catalysed by histo-blood group ABO system transferase: 102039105.
* Globoside => Forssman antigen. UDP-N-acetyl-D-galactosamine + Globoside <=> UDP + Forssman antigen (R05965, EC 2.4.1.88). Catalysed by globoside alpha-N-acetylgalactosaminyltransferase: GBGT1.
* Forssman antigen => Globoside. H2O + Forssman antigen <=> N-Acetyl-D-galactosamine + Globoside (R05966, EC 3.2.1.49). Catalysed by alpha-N-acetylgalactosaminidase: NAGA (102040040).
* Globoside => IV4-alpha-Gal-Gb4Cer. UDP-D-galactose + Globoside <=> UDP + IV4-alpha-Gal-Gb4Cer (R11376, EC 2.4.1.228). Catalysed by lactosylceramide 4-alpha-galactosyltransferase: 102036341, A4GALT.
* IV4-alpha-Gal-Gb4Cer => NORint. UDP-N-acetyl-D-galactosamine + IV4-alpha-Gal-Gb4Cer <=> UDP + NORint (R11379, EC 2.4.1.79). Catalysed by galactosylgalactosylglucosylceramide beta-D-acetylgalactosaminyltransferase: B3GALNT1.
* NORint => NOR2 antigen. UDP-D-galactose + NORint <=> UDP + NOR2 antigen (R11377, EC 2.4.1.228). Catalysed by lactosylceramide 4-alpha-galactosyltransferase: 102036341, A4GALT.

This pathway is Glycosphingolipid biosynthesis - globo and isoglobo series - Geospiza fortis (medium ground-finch).
KEGG pathway gfr00603
Class: Metabolism > Glycan biosynthesis and metabolism

## Modules complete in this genome
* Glycosphingolipid biosynthesis, globo-series, LacCer => Gb4Cer (M00068)
